A KEGG organism pathway
Organism: Geotalea daltonii (Prokaryotes > Bacteria > Thermodesulfobacteriota > Geotalea)
The steps and any description are KEGG's general ones. This genome's genes are matched to them by orthology.

Reaction sequence 1 (genes listed for only part of it)
1) Propanoyl-CoA => (S)-Methylmalonyl-CoA. Reaction R01859. No gene is listed for this step.
2) (S)-Methylmalonyl-CoA <=> (R)-Methylmalonyl-CoA. (R)-Methylmalonyl-CoA <=> (S)-Methylmalonyl-CoA (R02765, EC 5.1.99.1). Catalysed by methylmalonyl-CoA/ethylmalonyl-CoA epimerase: mceE (Geob_0841).
3) (R)-Methylmalonyl-CoA <=> Succinyl-CoA (R00833, EC 5.4.99.2). Catalysed by methylmalonyl-CoA mutase, N-terminal domain: Geob_0840; methylmalonyl-CoA mutase, C-terminal domain: Geob_3142.

Further reactions
  L-Leucine <=> 4-Methyl-2-oxopentanoate. L-Leucine + 2-Oxoglutarate <=> 4-Methyl-2-oxopentanoate + L-Glutamate (R01090, EC 2.6.1.42). Catalysed by branched-chain amino acid aminotransferase: ilvE (Geob_0794).
  Enzyme N6-(dihydrolipoyl)lysine => Enzyme N6-(lipoyl)lysine. Enzyme N6-(dihydrolipoyl)lysine + NAD+ <=> Enzyme N6-(lipoyl)lysine + NADH + H+ (R07618, EC 1.8.1.4). Catalysed by dihydrolipoyl dehydrogenase: lpdA-1 (Geob_1950).
  (S)-2-Methylbutanoyl-CoA => 2-Methylbut-2-enoyl-CoA. (S)-2-Methylbutanoyl-CoA + Acceptor <=> 2-Methylbut-2-enoyl-CoA + Reduced acceptor (R03172, EC 1.3.8.1). Catalysed by butyryl-CoA dehydrogenase: Geob_2186.
  Acetyl-CoA <=> Acetoacetyl-CoA. 2 Acetyl-CoA <=> CoA + Acetoacetyl-CoA (R00238, EC 2.3.1.9). Catalysed by acetyl-CoA C-acetyltransferase: bamN (Geob_0243).
  2-Methylpropanoyl-CoA => 2-Methylprop-2-enoyl-CoA. 2-Methylpropanoyl-CoA + Acceptor <=> 2-Methylprop-2-enoyl-CoA + Reduced acceptor (R02661, EC 1.3.8.1). Catalysed by butyryl-CoA dehydrogenase: Geob_2186.
  (S)-3-Hydroxyisobutyrate <=> (S)-Methylmalonate semialdehyde. (S)-3-Hydroxyisobutyrate + NAD+ <=> (S)-Methylmalonate semialdehyde + NADH + H+ (R05066, EC 1.1.1.31). Catalysed by 3-hydroxyisobutyrate dehydrogenase: Geob_2395.
  L-Valine <=> 3-Methyl-2-oxobutanoic acid. L-Valine + 2-Oxoglutarate <=> 3-Methyl-2-oxobutanoic acid + L-Glutamate (R01214, EC 2.6.1.42). Catalysed by branched-chain amino acid aminotransferase: ilvE.
  L-Isoleucine <=> (S)-3-Methyl-2-oxopentanoic acid. L-Isoleucine + 2-Oxoglutarate <=> (S)-3-Methyl-2-oxopentanoic acid + L-Glutamate (R02199, EC 2.6.1.42). Catalysed by branched-chain amino acid aminotransferase: ilvE.

The pathway described above: Valine, leucine and isoleucine degradation - Geotalea daltonii
KEGG pathway geo00280
Class: Metabolism > Amino acid metabolism
